Glutathione metabolism in Croceibacterium xixiisoli

Class: Sulfur metabolism. Proteins placed by automatic annotation (unreviewed entries).

Member: glutathione gamma-glutamate hydrolase (EC 3.4.19.13); gamma-glutamyltransferase (EC 2.3.2.2). Genes: ggt (GRI97_00525, A0A6I4TQU2)
  glutathione + H2O = L-cysteinylglycine + L-glutamate [RHEA:28807]
  an N-terminal (5-L-glutamyl)-[peptide] + an alpha-amino acid = 5-L-glutamyl amino acid + an N-terminal L-alpha-aminoacyl-[peptide] [RHEA:23904]
  an S-substituted glutathione + H2O = an S-substituted L-cysteinylglycine + L-glutamate [RHEA:59468]
